Protoheme biosynthesis in Gallibacterium salpingitidis

Class: Porphyrin-containing compound metabolism. Proteins placed by automatic annotation (unreviewed entries).

Sub-pathway: protoheme from protoporphyrin-IX
Step 1 of 1: protoporphyrin ferrochelatase (EC 4.98.1.1); coproporphyrin ferrochelatase (EC 4.99.1.9). Genes: hemH (QS62_02410, A0A1A7P1D4)
  heme b + 2 H(+) = protoporphyrin IX + Fe(2+) [RHEA:22584]
  Fe-coproporphyrin III + 2 H(+) = coproporphyrin III + Fe(2+) [RHEA:49572]

Not placed at a step:
Other members. Genes: QS62_02490 (A0A1A7P129)
